One carbon pool by folate - Sulfurimonas marina
KEGG pathway smax00670
Organism: Sulfurimonas marina (Prokaryotes > Bacteria > Campylobacterota > Sulfurimonas)
Projected from a reference pathway through KEGG orthologs, so not all of it need apply to this organism.
Only part of this genome's gene assignments is listed here.
Class: Metabolism > Metabolism of cofactors and vitamins

C1-unit interconversion, prokaryotes (module M00140, partly present):
(1) Tetrahydrofolate <=> 5,10-Methylenetetrahydrofolate. 5,10-Methylenetetrahydrofolate + Glycine + H2O <=> Tetrahydrofolate + L-Serine (R00945, EC 2.1.2.1). Catalysed by glycine hydroxymethyltransferase: FJR03_07380.
(2) 5,10-Methylenetetrahydrofolate <=> 5,10-Methenyltetrahydrofolate. 5,10-Methylenetetrahydrofolate + NADP+ <=> 5,10-Methenyltetrahydrofolate + NADPH (R01220, EC 1.5.1.5). Catalysed by methylenetetrahydrofolate dehydrogenase (NADP+) / methenyltetrahydrofolate cyclohydrolase: folD (FJR03_05510).
(3) 5,10-Methenyltetrahydrofolate <=> 10-Formyltetrahydrofolate. 5,10-Methenyltetrahydrofolate + H2O <=> 10-Formyltetrahydrofolate + H+ (R01655, EC 3.5.4.9). Catalysed by methylenetetrahydrofolate dehydrogenase (NADP+) / methenyltetrahydrofolate cyclohydrolase: folD.
(4) 10-Formyltetrahydrofolate <=> Tetrahydrofolate. Reaction R00943.

Further reactions:
L-Methionine => S-Adenosyl-L-methionine. Orthophosphate + Diphosphate + S-Adenosyl-L-methionine <=> ATP + L-Methionine + H2O (R00177, EC 2.5.1.6). Catalysed by S-adenosylmethionine synthetase: FJR03_01935.
5-Methyltetrahydrofolate <=> Tetrahydrofolate. 5-Methyltetrahydrofolate + L-Homocysteine <=> Tetrahydrofolate + L-Methionine (R00946, EC 2.1.1.13). Catalysed by 5-methyltetrahydrofolate--homocysteine methyltransferase: metH (FJR03_11110).
5,10-Methenyltetrahydrofolate => Tetrahydrofolate. 5'-Phosphoribosylglycinamide + 5,10-Methenyltetrahydrofolate + H2O <=> 5'-Phosphoribosyl-N-formylglycinamide + Tetrahydrofolate (R04326, EC 2.1.2.2). Catalysed by phosphoribosylglycinamide formyltransferase 1: FJR03_08655.
10-Formyltetrahydrofolate => Tetrahydrofolate. 10-Formyltetrahydrofolate + H2O <=> Formate + Tetrahydrofolate (R00944, EC 3.5.1.10). Catalysed by formyltetrahydrofolate deformylase: purU (FJR03_05605).
10-Formyltetrahydrofolate <=> Tetrahydrofolate. 10-Formyltetrahydrofolate + 5'-Phosphoribosylglycinamide <=> Tetrahydrofolate + 5'-Phosphoribosyl-N-formylglycinamide (R04325, EC 2.1.2.2). Catalysed by phosphoribosylglycinamide formyltransferase 1: FJR03_08655.
10-Formyltetrahydrofolate <=> Tetrahydrofolate. 10-Formyltetrahydrofolate + 1-(5'-Phosphoribosyl)-5-amino-4-imidazolecarboxamide <=> Tetrahydrofolate + 1-(5'-Phosphoribosyl)-5-formamido-4-imidazolecarboxamide (R04560, EC 2.1.2.3). Catalysed by phosphoribosylaminoimidazolecarboxamide formyltransferase / IMP cyclohydrolase: purH (FJR03_03065).
